Biotin biosynthesis in Phaeobacter italicus

Class: Cofactor biosynthesis. Proteins placed by automatic annotation (unreviewed entries).

Sub-pathway: 7,8-diaminononanoate from 8-amino-7-oxononanoate (SAM route)
Step 1 of 1: adenosylmethionine--8-amino-7-oxononanoate transaminase (EC 2.6.1.62). Genes: bioA_2 (NIT7321_02281, A0A0H5D2J2)
  (8S)-8-amino-7-oxononanoate + S-adenosyl-L-methionine = S-adenosyl-4-methylsulfanyl-2-oxobutanoate + (7R,8S)-7,8-diammoniononanoate [RHEA:16861]

Sub-pathway: biotin from 7,8-diaminononanoate
Step 1 of 2: dethiobiotin synthase (EC 6.3.3.3). Genes: bioD1 (NIT7321_02280, A0A0H5D2Q8)
  (7R,8S)-7,8-diammoniononanoate + CO2 + ATP = (4R,5S)-dethiobiotin + ADP + phosphate + 3 H(+) [RHEA:15805]
  (7R,8S)-8-amino-7-(carboxyamino)nonanoate + ATP = (4R,5S)-dethiobiotin + ADP + phosphate + H(+) [RHEA:63684]
Step 2 of 2: biotin synthase (EC 2.8.1.6). Genes: bioB (NIT7321_02278, A0A0H5D319)
  (4R,5S)-dethiobiotin + (sulfur carrier)-SH + 2 reduced [2Fe-2S]-[ferredoxin] + 2 S-adenosyl-L-methionine = (sulfur carrier)-H + biotin + 2 5'-deoxyadenosine + 2 L-methionine + 2 oxidized [2Fe-2S]-[ferredoxin] [RHEA:22060]
